Cell wall organisation > pectin > rhamnogalacturonan I > modification and degradation > glycosyltransferase (MUCI70)
Cucumis sativus, MapMan bin assignment (MapMan store resource 536)

Identifier: 21.3.2.2.6
Parent bin: Cell wall organisation > pectin > rhamnogalacturonan I > modification and degradation

Genes assigned to this bin (2):
- csav3_1g012320
- csav3_4g033710
